Xanthomonas hortorum pv. hederae WHRI 7724B
===========================================

Carbohydrate-active enzymes of this genome, by CAZy family (locus or protein name [GenBank protein]).
Taxonomy ID: 453603
Lineage: cellular organisms; Bacteria; Pseudomonadati; Pseudomonadota; Gammaproteobacteria; Lysobacterales; Lysobacteraceae; Xanthomonas; Xanthomonas hortorum
Glycoside Hydrolases (GH) in 87 proteins; GlycosylTransferases (GT) in 49 proteins; Polysaccharide Lyases (PL) in 9 proteins; Carbohydrate Esterases (CE) in 8 proteins; Carbohydrate-Binding Modules (CBM) in 11 proteins

GH2 (4): ABQ101_016475 (GalA) [XGQ95590.1]; ABQ101_007130 [XGQ98263.1]; ABQ101_003045 [XGQ97573.1]; ABQ101_003855 (GalA) [XGQ97714.1]
GH3 (7): ABQ101_010975 [XGQ98952.1]; ABQ101_015030 [XGQ95338.1]; ABQ101_020995 [XGQ96396.1]; ABQ101_016340 (NagZ) [XGQ95567.1]; ABQ101_001800 [XGQ97359.1]; ABQ101_007120 [XGQ98262.1]; ABQ101_015690 [XGQ95446.1]
GH4 (1): ABQ101_007095 [XGQ98259.1]
GH5 (5): ABQ101_000150 [XGQ97063.1]; ABQ101_001545 [XGQ97316.1]; ABQ101_010990 [XGQ98954.1]; ABQ101_000140 [XGQ99452.1]; ABQ101_001540 [XGQ99187.1]
GH6 (1): ABQ101_016580 (fragment) [XGQ99368.1]
GH9 (1): ABQ101_005800 [XGQ98035.1]
GH12 (1): ABQ101_004065 [XGQ99225.1]
GH13 (4): ABQ101_000565 (TreS) [XGQ97140.1]; ABQ101_002155 [XGQ97414.1]; ABQ101_000570 [XGQ97141.1]; ABQ101_023385 (TreY) [XGQ96807.1]
GH15 (2): ABQ101_021785 [XGQ96532.1]; ABQ101_016715 [XGQ95626.1]
GH18 (1): ABQ101_007140 [XGQ98264.1]
GH20 (1): ABQ101_007135 [XGQ99263.1]
GH23 (3): ABQ101_008895 [XGQ98570.1]; ABQ101_006155 [XGQ98102.1]; ABQ101_003915 [XGQ97725.1]
GH23+CBM50 (1): ABQ101_004210 [XGQ97767.1]
GH28 (2): ABQ101_006440 [XGQ98153.1]; ABQ101_003630 [XGQ97674.1]
GH29 (2): ABQ101_007145 [XGQ98265.1]; ABQ101_014365 [XGQ95223.1]
GH31 (1): ABQ101_010855 [XGQ98931.1]
GH33 (1): ABQ101_013855 [XGQ95136.1]
GH35 (3): ABQ101_007080 [XGQ98256.1]; ABQ101_007110 [XGQ98261.1]; ABQ101_010850 (GalD) [XGQ98930.1]
GH37 (1): ABQ101_003400 (TreA) [XGQ97637.1]
GH39 (1): ABQ101_021665 [XGQ96511.1]
GH43 (2): ABQ101_005730 [XGQ98023.1]; ABQ101_003395 [XGQ97636.1]
GH43+CBM91 (2): ABQ101_001805 [XGQ97360.1]; ABQ101_000495 [XGQ97126.1]
GH44 (1): ABQ101_021660 [XGQ96510.1]
GH51 (1): ABQ101_014495 [XGQ99336.1]
GH53 (2): ABQ101_022450 [XGQ96649.1]; ABQ101_016470 [XGQ95589.1]
GH67 (1): ABQ101_001820 [XGQ99192.1]
GH73 (1): ABQ101_012150 (FlgJ) [XGQ99156.1]
GH74 (1): ABQ101_010840 [XGQ98928.1]
GH77 (1): ABQ101_023390 [XGQ96808.1]
GH84 (1): ABQ101_021275 [XGQ96445.1]
GH89 (1): ABQ101_003860 [XGQ97715.1]
GH92 (3): ABQ101_007085 [XGQ98257.1]; ABQ101_024600 [XGQ97013.1]; ABQ101_002240 [XGQ97430.1]
GH94 (1): ABQ101_001985 [XGQ97388.1]
GH95 (1): ABQ101_010860 [XGQ98932.1]
GH97 (1): ABQ101_003040 [XGQ97572.1]
GH103 (3): ABQ101_017335 [XGQ95735.1]; ABQ101_003635 (MltB) [XGQ97675.1]; ABQ101_024285 [XGQ96957.1]
GH113 (1): ABQ101_019775 [XGQ96177.1]
GH121 (1): ABQ101_005725 [XGQ99245.1]
GH125 (1): ABQ101_007090 [XGQ98258.1]
GH144 (1): ABQ101_006770 [XGQ98211.1]
GH146 (1): ABQ101_005745 [XGQ98026.1]
GH186 (1): ABQ101_024220 [XGQ96949.1]
GHnc (8): ABQ101_023190 [XGQ96774.1]; ABQ101_024925 [XGQ99575.1]; ABQ101_010245 [XGQ99295.1]; ABQ101_009640 (fragment) [XGQ98710.1]; ABQ101_017840 [XGQ95819.1]; ABQ101_016505 [XGQ95595.1]; ABQ101_025865 [XGQ99631.1]; ABQ101_022920 [XGQ99434.1]
GT1 (2): ABQ101_021240 [XGQ96438.1]; ABQ101_005560 [XGQ97997.1]
GT2 (12): ABQ101_007255 [XGQ98284.1]; ABQ101_017475 [XGQ95757.1]; ABQ101_020665 [XGQ96331.1]; ABQ101_020105 [XGQ96235.1]; ABQ101_005550 [XGQ97995.1]; ABQ101_022340 (MdoH) [XGQ96632.1]; ABQ101_021185 [XGQ96427.1]; ABQ101_019795 [XGQ96179.1]; ABQ101_010420 [XGQ98853.1]; ABQ101_019785 [XGQ99398.1]; ABQ101_004340 [XGQ97790.1]; ABQ101_021815 [XGQ96538.1]
GT2+GT2 (1): ABQ101_012035 [XGQ99133.1]
GT2+GTnc (1): ABQ101_013980 [XGQ95160.1]
GT4 (6): ABQ101_010450 [XGQ98859.1]; ABQ101_014135 [XGQ95189.1]; ABQ101_005495 [XGQ97985.1]; ABQ101_010455 [XGQ98860.1]; ABQ101_012920 [XGQ94973.1]; ABQ101_002250 [XGQ97432.1]
GT4+GT4 (2): ABQ101_020135 [XGQ96241.1]; ABQ101_020155 [XGQ96245.1]
GT5 (1): ABQ101_023405 (GlgA) [XGQ96811.1]
GT9 (1): ABQ101_004250 [XGQ97774.1]
GT19 (1): ABQ101_015920 (LpxB) [XGQ95488.1]
GT20 (1): ABQ101_016720 (OtsA) [XGQ95627.1]
GT25 (1): ABQ101_000230 [XGQ97076.1]
GT26 (1): ABQ101_005520 [XGQ97990.1]
GT28 (1): ABQ101_019555 (MurG) [XGQ99394.1]
GT30 (1): ABQ101_002265 (WaaA) [XGQ97435.1]
GT32 (1): ABQ101_005825 [XGQ98040.1]
GT51 (4): ABQ101_002710 [XGQ97520.1]; ABQ101_013975 (MrcB) [XGQ95159.1]; ABQ101_015300 (PbpC) [XGQ99348.1]; ABQ101_007250 (MtgA) [XGQ98283.1]
GT70 (1): ABQ101_005510 [XGQ97988.1]
GT84 (1): ABQ101_013135 [XGQ95013.1]
GT84+GH189+GH94 (1): ABQ101_001620 [XGQ97330.1]
GT94 (1): ABQ101_005500 [XGQ97986.1]
GT119 (2): ABQ101_019560 (FtsW) [XGQ96138.1]; ABQ101_003625 (RodA) [XGQ97673.1]
GT121 (2): ABQ101_002255 [XGQ97433.1]; ABQ101_020670 [XGQ96332.1]
GTnc (3): ABQ101_012905 [XGQ94970.1]; ABQ101_019820 [XGQ96184.1]; ABQ101_003985 [XGQ97737.1]
PL1 (4): ABQ101_006460 [XGQ98156.1]; ABQ101_019970 [XGQ96210.1]; ABQ101_019965 [XGQ96209.1]; ABQ101_007525 [XGQ98329.1]
PL3 (1): ABQ101_023040 [XGQ99437.1]
PL4 (1): ABQ101_004070 [XGQ97750.1]
PL9 (2): ABQ101_004490 (fragment) [XGQ99231.1]; ABQ101_025775 [XGQ99619.1]
PL10 (1): ABQ101_023800 (PelA) [XGQ96876.1]
CE4 (1): ABQ101_023690 (PuuE) [XGQ96860.1]
CE8 (1): ABQ101_023805 [XGQ96877.1]
CE9 (1): ABQ101_003895 (NagA) [XGQ97721.1]
CE11 (1): ABQ101_019525 (LpxC) [XGQ96132.1]
CE12 (2): ABQ101_000530 [XGQ97133.1]; ABQ101_000470 [XGQ97121.1]
CE20 (2): ABQ101_001815 [XGQ97362.1]; ABQ101_010845 [XGQ98929.1]
CBM48+GH13 (5): ABQ101_016885 (GlgX) [XGQ95659.1]; ABQ101_023375 (GlgX) [XGQ96805.1]; ABQ101_023400 [XGQ96810.1]; ABQ101_000560 (GlgB) [XGQ97139.1]; ABQ101_023395 (TreZ) [XGQ96809.1]
CBM50 (3): ABQ101_020860 [XGQ96369.1]; ABQ101_010615 [XGQ99298.1]; ABQ101_020695 [XGQ96337.1]